Leukotriene B4 biosynthesis in Oreocharis arfaki

Class: Lipid metabolism. Proteins placed by automatic annotation (unreviewed entries).

Member: leukotriene-A4 hydrolase (EC 3.3.2.6). Genes: Lta4h (OREARF_R04443, A0A7K6JWE0)
  leukotriene A4 + H2O = leukotriene B4 [RHEA:22324]
